UDP-N-acetyl-alpha-D-glucosamine biosynthesis in Candidatus Brocadia fulgida

Class: Nucleotide-sugar biosynthesis. Proteins placed by automatic annotation (unreviewed entries).

Sub-pathway: UDP-N-acetyl-alpha-D-glucosamine from N-acetyl-alpha-D-glucosamine 1-phosphate
Step 1 of 1: UDP-N-acetylglucosamine diphosphorylase (EC 2.7.7.23); glucosamine-1-phosphate N-acetyltransferase (EC 2.3.1.157). Genes: BROFUL_01578 (A0A0M2UXL7)
  N-acetyl-alpha-D-glucosamine 1-phosphate + UTP + H(+) = UDP-N-acetyl-alpha-D-glucosamine + diphosphate [RHEA:13509]
  alpha-D-glucosamine 1-phosphate + acetyl-CoA = N-acetyl-alpha-D-glucosamine 1-phosphate + CoA + H(+) [RHEA:13725]
